Pathway: Glycosylphosphatidylinositol (GPI)-anchor biosynthesis - Glycine max (soybean)
KEGG pathway gmx00563
Organism: Glycine max (soybean) (Eukaryotes > Plants > Eudicots > Pea family)
Derived from the reference map by orthology, which does not show that the pathway is active here.
Class: Metabolism > Glycan biosynthesis and metabolism

Cell surface proteins can be attached to the cell membrane via the glycolipid structure called glycosylphosphatidylinositol (GPI) anchor. Hundreds of GPI-anchored proteins have been identified in many eukaryotes ranging from protozoa and fungi to mammals. All protein-linked GPI anchors share a common core structure, characterized by the substructure Man (a1-4) GlcN (a1-6) myo-inositol-1P-lipid. Biosynthesis of GPI anchors proceeds in three stages: (i) preassembly of a GPI precursor in the ER membrane, (ii) attachment of the GPI to the C-terminus of a newly synthesized protein in the lumen of the ER, and (iii) lipid remodeling and/or carbohydrate side-chain modifications in the ER and the Golgi. Defects of GPI anchor biosynthesis gene result in a genetic disorder, paroxysmal nocturnal hemoglobinuria.

GPI-anchor biosynthesis, core oligosaccharide (module M00065, partly present):
1) 1-Phosphatidyl-D-myo-inositol => (GlcNAc)1 (Ino-P)1. UDP-N-acetyl-D-glucosamine + 1-Phosphatidyl-D-myo-inositol <=> UDP + G00143 (R05916, EC 2.4.1.198). Catalysed by phosphatidylinositol N-acetylglucosaminyltransferase subunit A: 100775466, 100796055, 102660604; phosphatidylinositol N-acetylglucosaminyltransferase subunit H: 100527050, 100795421; phosphatidylinositol N-acetylglucosaminyltransferase subunit C: 100796558; phosphatidylinositol N-acetylglucosaminyltransferase subunit Y: 100797416.
2) (GlcNAc)1 (Ino-P)1 => (GlcN)1 (Ino-P)1. G00143 + H2O <=> G00144 + Acetate (R05917, EC 3.5.1.89). Catalysed by N-acetylglucosaminylphosphatidylinositol deacetylase: 100527883, 100802133.
3) (GlcN)1 (Ino-P)1 => (GlcN)1 (Ino(acyl)-P)1. G00144 + Palmitoyl-CoA <=> G00145 + CoA (R05918, EC 2.3.-.-). Catalysed by glucosaminylphosphatidylinositol acyltransferase: 100811353.
4) (GlcN)1 (Ino(acyl)-P)1 => (GlcN)1 (Ino(acyl)-P)1 (Man)1. Dolichyl phosphate D-mannose + G00145 <=> Dolichyl phosphate + G00146 (R05919, EC 2.4.1.-). Catalysed by GPI mannosyltransferase 1 subunit M: 100786062; GPI mannosyltransferase 1 subunit X: 100527590.
5) (GlcN)1 (Ino(acyl)-P)1 (Man)1 <=> (GlcN)1 (Ino(acyl)-P)1 (Man)2. G00146 + Dolichyl phosphate D-mannose <=> G13128 + Dolichyl phosphate (R12350, EC 2.4.1.-). Catalysed by GPI mannosyltransferase 2: 100787801.
6) (GlcN)1 (Ino(acyl)-P)1 (Man)2 <=> (GlcN)1 (Ino(acyl)-P)1 (Man)2 (EtN)1 (P)1. G13128 + Phosphatidylethanolamine <=> G00148 + 1,2-Diacyl-sn-glycerol (R12351, EC 2.7.-.-). Catalysed by GPI ethanolamine phosphate transferase 1: 100800363.
7) (GlcN)1 (Ino(acyl)-P)1 (Man)2 (EtN)1 (P)1 => (GlcN)1 (Ino(acyl)-P)1 (Man)3 (EtN)1 (P)1. Dolichyl phosphate D-mannose + G00148 <=> Dolichyl phosphate + G00149 (R05922, EC 2.4.1.-). Catalysed by GPI mannosyltransferase 3: 100804913.
8) (GlcN)1 (Ino(acyl)-P)1 (Man)3 (EtN)1 (P)1 => (GlcN)1 (Ino(acyl)-P)1 (Man)3 (EtN)2 (P)2. Phosphatidylethanolamine + G00149 <=> 1,2-Diacyl-sn-glycerol + G13044 (R08107, EC 2.7.-.-). Catalysed by GPI ethanolamine phosphate transferase 2/3 subunit F: 100527266.
9) (GlcN)1 (Ino(acyl)-P)1 (Man)3 (EtN)2 (P)2 => (GlcN)1 (Ino(acyl)-P)1 (Man)3 (EtN)3 (P)3. Phosphatidylethanolamine + G13044 <=> 1,2-Diacyl-sn-glycerol + G13152 (R12702, EC 2.7.-.-). Catalysed by GPI ethanolamine phosphate transferase 2/3 subunit F: 100527266; ethanolamine phosphate transferase 2 subunit G: 100791027.

Further reactions:
C22970 => C22971. C22970 + H2O <=> C22971 + Hexadecanoic acid (R13398, EC 3.-.-.-). Catalysed by GPI inositol-deacylase: 100810572.
(GlcN)1 (Ino(acyl)-P)1 (Man)4 (EtN)1 (P)1 + Phosphatidylethanolamine => (GlcN)1 (Ino(acyl)-P)1 (Man)4 (EtN)2 (P)2. Phosphatidylethanolamine + G00140 <=> 1,2-Diacyl-sn-glycerol + G00141 (R05923, EC 2.7.-.-). Catalysed by GPI ethanolamine phosphate transferase 2/3 subunit F: 100527266.
(GlcN)1 (Ino(acyl)-P)1 (Man)4 (EtN)2 (P)2 + Phosphatidylethanolamine => (GlcN)1 (Ino(acyl)-P)1 (Man)4 (EtN)3 (P)3. Phosphatidylethanolamine + G00141 <=> 1,2-Diacyl-sn-glycerol + G00151 (R05924, EC 2.7.-.-). Catalysed by GPI ethanolamine phosphate transferase 2/3 subunit F: 100527266; ethanolamine phosphate transferase 2 subunit G: 100791027.
C22972 => Hexadecanoic acid + C22966. C22972 + H2O <=> C22966 + Hexadecanoic acid (R12687, EC 3.-.-.-). Catalysed by GPI inositol-deacylase: 100810572.
Cerotoyl-CoA + C22967 => C22968. C22967 + Cerotoyl-CoA <=> C22968 + CoA (R13397). Catalysed by membrane-bound O-acyltransferase GUP1_2: 100781175, 100781294.

Other genes on the map:
100775816: glycosylphosphatidylinositol anchor attachment 1 protein [K05289]
100806144: GPI-anchor transamidase [K05290]
100794356: GPI transamidase component PIG-T [K05292]
100794102: phosphatidylinositol glycan anchor biosynthesis class U protein isoform X1 [K05293]
